Organism: Linum usitatissimum
Source: FlaxCyc enzyme list, placed on PMN pathways by enzyme name (computationally predicted pathway/genome database)

Steps:
1. a (1→4)-β-D-xylan + n H2O => n (1->4)-β-D-xylan oligosaccharide (EC 3.2.1.8)
   enzyme: endo-1,4-beta-xylanase, encoded by LUS10034490.G, LUS10006007.G, LUS10020790.G, LUS10028242.G, LUS10028243.G, LUS10037528.G, LUS10025054.G, LUS10035795.G, LUS10020985.G, LUS10014642.G, LUS10014645.G, LUS10014647.G, LUS10014646.G, LUS10007242.G, LUS10007243.G, LUS10033784.G, LUS10033786.G, LUS10033787.G, LUS10013322.G, LUS10011465.G
2. a (1->4)-β-D-xylan oligosaccharide + n H2O => n β-D-xylopyranose (EC 3.2.1.37)
   no enzyme is linked to this step in the database

Genes (20): LUS10034490.G, LUS10006007.G, LUS10020790.G, LUS10028242.G, LUS10028243.G, LUS10037528.G, LUS10025054.G, LUS10035795.G, LUS10020985.G, LUS10014642.G, LUS10014645.G, LUS10014647.G, LUS10014646.G, LUS10007242.G, LUS10007243.G, LUS10033784.G, LUS10033786.G, LUS10033787.G, LUS10013322.G, LUS10011465.G

This is the pathway (1,4)-β-D-xylan degradation

Identifier: PWY-6717
Pathway class: Glycan Degradation; Xylan Degradation
Evidence in the reference record: computational

Summary (from the reference record of this pathway):
Xylan is found in the cell walls of plants and some green and red algae, and is the major constituent of hemicellulose. By far the more common type of xylan is a (1→4)-β-D-xylan, a linear polymer of β-D-xylopyranose residues linked by (1→4) glycosidic bonds. This polysaccharide backbone is often decorated by additional sugars, forming complex polymers such as arabinoxylan and glucuronoxylan. Arabinoxylans have been identified in wheat, rye, barley, oat, rice, sorghum, as well as in some other plants: pangola grass, bamboo shoots and rye grass. Glucuronoxylans and glucuronoarabinoxylans are located mainly in the secondary wall and function as an adhesive by forming covalent and non-covalent bonds with lignin, cellulose and other polymers essential to the integrity of the cell wall. Angiosperm (hardwood) glucuronoxylans also have a high rate of substitution (70–80%) by acetyl groups, at position 2 and/or 3 of the β-D-xylopyranosyl The degradation of cell wall is immensely important in industrial production as a supplement in animal feed, food and beverages, textiles, bleaching and production of biofuels. The main enzymes involved in xylan degradation are the xylanases. These enzymes are produced mainly by microorganisms that break down plant cell walls, but are also present in marine algae, protozoans, crustaceans, insects, snails and seeds of land plants [PMID 9118232]. The principle source of xylanases for the industry are filamentous fungi, since they secrete these enzymes into the medium and their xylanase levels are very high [PMID 15944805]. In recent years there has been a focus on xylanases from extremophiles that can withstand high temperatures and extreme pH found during industrial processes [PMID 21120468]. Due to the complex structure of xylan polymers, degradation requires a number of different types of enzymes working in tandem. These include endoxylanases (EC 3.2.1.8, endo-1,4-β-xylanase; EC 3.2.1.136, glucuronoarabinoxylan endo-1,4-β-xylanase), β-xylosidases (EC 3.2.1.156, oligosaccharide reducing-end xylanase; EC 3.2.1.37, xylan 1,4-β-xylosidase), ferulate esterases (EC 3.1.1.73), acetylxylan esterases (EC 3.1.1.72), α-glucuronidases (EC 3.2.1.139), arabinases (EC 3.2.1.99 and arabinofuranosidases (EC 3.2.1.55).
